One subsystem of EMBL GEMs Thermus igniterrae ATCC 700962, a genome-scale metabolic model of Thermus igniterrae ATCC 700962: 12 reactions and 4 genes.
The model file names no subsystems; reactions are grouped by the subsystem or pathway that their identifiers have in BiGG, VMH, KEGG or MetaCyc, so a group may be only a fragment of its pathway.

1. 3-hydroxypimeloyl-CoA dehydrogenase, EC 1.1.1.35
   NAD+ + 3-Hydroxypimelyl-CoA <-> H+ + NADH + 3-Oxopimeloyl-CoA  (cytosol)
   Genes: WP_018112163.1

2. Oxopimelylcoa:glutarylcoa acyltransferase, EC 2.3.1.16
   CoA + 3-Oxopimeloyl-CoA <-> Acetyl-CoA + 5 H+ + Glutaryl-CoA  (cytosol)
   Genes: WP_018110312.1

3. 6-oxo-cyclohex-1-ene-carbonyl-CoA hydrolase, EC 3.7.1.21
   3-Hydroxypimelyl-CoA -> 4 H+ + 2 H2O + 6-oxocyclohex-1-ene-1-carboxyl-CoA  (cytosol)

4. 6-hydroxycyclohex-1-ene-1-carbonyl CoA dehydrogenase, EC 1.1.1.368
   NAD+ + 6-Hydroxycyclohex-1-ene-1-carboxyl-CoA <-> 5 H+ + NADH + 6-oxocyclohex-1-ene-1-carboxyl-CoA  (cytosol)

5. P-cresol methylhydroxylase (membrane bound, enzyme)
   H2O + P-Cresol + 2 Periplasmic cytochromes c type oxidized -> 2 H+ + 4-Hydroxy-benzyl alcohol + 2 Periplasmic cytochromes c type - reduced  (periplasm)

6. P-cresol methylhydroxylase / 4-hydroxybenzyl alcohol dehydrogenase(membrane bound, enzyme)
   Menaquinone 8 [cytosol] + 4-Hydroxy-benzyl alcohol [periplasm] -> Menaquinol 8 [cytosol] + 4-Hydroxybenzaldehyde [periplasm]

7. Succinyl:benzoate CoA transferase
   4 H+ + Succinyl-CoA + Benzoate <-> Succinate + Benzoyl-CoA  (cytosol)
   Genes: WP_018111527.1

8. BenzoylCoA reductase (Ech associated, periplasm) 6 protons
   6 H+ [periplasm] + Benzoyl-CoA [cytosol] + Ferredoxin (reduced form 4:2) [cytosol] <-> 4 H+ [cytosol] + Cyclohexa-1,5-dienecarbonyl-CoA [cytosol] + Ferredoxin (oxidized form 4:2) [cytosol]

9. Cyclohexa-1,5-dienecarbonyl-CoA hydro-lyase, EC 4.2.1.100
   H2O + Cyclohexa-1,5-dienecarbonyl-CoA <-> 6-Hydroxycyclohex-1-ene-1-carboxyl-CoA  (cytosol)

10. Succinyl:4-hydroxybenzoate CoA transferase
   4-Hydroxybenzoate + Succinyl-CoA <-> Succinate + 4 hydroxybenoyl CoA  (cytosol)
   Genes: WP_018111527.1

11. VNDH 2, EC 1.2.1.64
   H2O + NAD+ + 4-Hydroxybenzaldehyde -> 4-Hydroxybenzoate + 2 H+ + NADH  (cytosol)
   Genes: WP_040683609.1

12. 4-hydroxybenzoate--coenzyme A ligase, EC 6.2.1.27
   4-Hydroxybenzoate + ATP + CoA -> AMP + Diphosphate + 4 hydroxybenoyl CoA  (cytosol)

Genes: WP_018112163.1, WP_018110312.1, WP_018111527.1, WP_040683609.1

Subsystem: Aromatic Compound degradation